Organism: Chlamydomonas eustigma. Proteins placed by automatic annotation (unreviewed entries).

Other members. Genes: CEUSTIGMA_g11768.t1 (A0A250XMV3)

Pathway: phosphatidylethanolamine biosynthesis (phospholipid metabolism) in Chlamydomonas eustigma.
